A KEGG organism pathway
Organism: Cupriavidus taiwanensis (Prokaryotes > Bacteria > Betaproteobacteria > Cupriavidus)
Genes are placed on KEGG's reference pathway by orthology. The organism may not use every step.

Reaction sequence 1
1. D-Fructose 6-phosphate => D-Glucosamine 6-phosphate. L-Glutamine + D-Fructose 6-phosphate <=> L-Glutamate + D-Glucosamine 6-phosphate (R00768, EC 2.6.1.16). Catalysed by glutamine---fructose-6-phosphate transaminase (isomerizing): glmS (RALTA_A0205).
2. D-Glucosamine 6-phosphate <=> alpha-D-Glucosamine 1-phosphate. alpha-D-Glucosamine 1-phosphate <=> D-Glucosamine 6-phosphate (R02060, EC 5.4.2.10). Catalysed by phosphoglucosamine mutase: glmM (RALTA_A1976).
3. alpha-D-Glucosamine 1-phosphate => N-Acetyl-alpha-D-glucosamine 1-phosphate. Acetyl-CoA + alpha-D-Glucosamine 1-phosphate <=> CoA + N-Acetyl-alpha-D-glucosamine 1-phosphate (R05332, EC 2.3.1.157). Catalysed by bifunctional UDP-N-acetylglucosamine pyrophosphorylase / glucosamine-1-phosphate N-acetyltransferase: glmU (RALTA_A0204).
4. N-Acetyl-alpha-D-glucosamine 1-phosphate => UDP-N-acetyl-alpha-D-glucosamine. UTP + N-Acetyl-alpha-D-glucosamine 1-phosphate <=> Diphosphate + UDP-N-acetyl-alpha-D-glucosamine (R00416, EC 2.7.7.23). Catalysed by bifunctional UDP-N-acetylglucosamine pyrophosphorylase / glucosamine-1-phosphate N-acetyltransferase: glmU.
5. UDP-N-acetyl-alpha-D-glucosamine => UDP-N-acetyl-3-(1-carboxyvinyl)-D-glucosamine. Phosphoenolpyruvate + UDP-N-acetyl-alpha-D-glucosamine <=> UDP-N-acetyl-3-(1-carboxyvinyl)-D-glucosamine + Orthophosphate (R00660, EC 2.5.1.7). Catalysed by UDP-N-acetylglucosamine 1-carboxyvinyltransferase: murA (RALTA_A2877).
6. UDP-N-acetyl-3-(1-carboxyvinyl)-D-glucosamine => UDP-N-acetylmuramate. UDP-N-acetylmuramate + NAD+ <=> UDP-N-acetyl-3-(1-carboxyvinyl)-D-glucosamine + NADH + H+ (R03191, EC 1.3.1.98). Catalysed by UDP-N-acetylmuramate dehydrogenase: murB (RALTA_A2536). Alternatively: UDP-N-acetylmuramate + NADP+ <=> UDP-N-acetyl-3-(1-carboxyvinyl)-D-glucosamine + NADPH + H+ (R03192, EC 1.3.1.98). Catalysed by UDP-N-acetylmuramate dehydrogenase: murB.

Reaction sequence 2
1. 1,6-Anhydro-N-acetyl-beta-muramate => N-Acetylmuramic acid 6-phosphate. ATP + 1,6-Anhydro-N-acetyl-beta-muramate + H2O <=> ADP + N-Acetylmuramic acid 6-phosphate (R12755, EC 2.7.1.170). Catalysed by anhydro-N-acetylmuramic acid kinase: RALTA_A0444.
2. N-Acetylmuramic acid 6-phosphate => N-Acetylmuramate. N-Acetylmuramic acid 6-phosphate + H2O <=> N-Acetylmuramate + Orthophosphate (R11785, EC 3.1.3.105). Catalysed by N-acetyl-D-muramate 6-phosphate phosphatase: RALTA_A0767.
3. N-Acetylmuramate => N-Acetylmuramic acid alpha-1-phosphate. N-Acetylmuramate + ATP <=> N-Acetylmuramic acid alpha-1-phosphate + ADP (R11024, EC 2.7.1.221). Catalysed by N-acetylmuramate 1-kinase: RALTA_A0466.
4. N-Acetylmuramic acid alpha-1-phosphate => UDP-N-acetylmuramate. N-Acetylmuramic acid alpha-1-phosphate + UTP <=> UDP-N-acetylmuramate + Diphosphate (R11025, EC 2.7.7.99). Catalysed by N-acetyl-alpha-D-muramate 1-phosphate uridylyltransferase: RALTA_A0463.

Reaction sequence 3
1. alpha-D-Glucose => alpha-D-Glucose 6-phosphate. ATP + alpha-D-Glucose <=> ADP + alpha-D-Glucose 6-phosphate (R01786, EC 2.7.1.2). Catalysed by glucokinase: glk (RALTA_B2294).
2. alpha-D-Glucose 6-phosphate <=> D-Glucose 1-phosphate. D-Glucose 1-phosphate <=> alpha-D-Glucose 6-phosphate (R00959, EC 5.4.2.2). Catalysed by phosphomannomutase / phosphoglucomutase: cpsG (RALTA_A2364).
3. D-Glucose 1-phosphate <=> UDP-glucose. UTP + D-Glucose 1-phosphate <=> Diphosphate + UDP-glucose (R00289, EC 2.7.7.9). Catalysed by UTP--glucose-1-phosphate uridylyltransferase: galU2 (RALTA_A1643), galU1 (RALTA_A2251).

Reaction sequence 4
1. D-Fructose 6-phosphate <=> D-Mannose 6-phosphate. D-Mannose 6-phosphate <=> D-Fructose 6-phosphate (R00772, EC 5.3.1.8). Catalysed by mannose-1-phosphate guanylyltransferase / mannose-6-phosphate isomerase: manC (RALTA_B0020), cpsB (RALTA_B1928).
2. D-Mannose 6-phosphate <=> D-Mannose 1-phosphate (R01818, EC 5.4.2.8). Catalysed by phosphomannomutase / phosphoglucomutase: cpsG.
3. D-Mannose 1-phosphate <=> GDP-mannose. GTP + D-Mannose 1-phosphate <=> Diphosphate + GDP-mannose (R00885, EC 2.7.7.13). Catalysed by mannose-1-phosphate guanylyltransferase / mannose-6-phosphate isomerase: manC, cpsB.
4. GDP-mannose => GDP-4-dehydro-6-deoxy-D-mannose. GDP-mannose <=> GDP-4-dehydro-6-deoxy-D-mannose + H2O (R00888, EC 4.2.1.47). Catalysed by GDPmannose 4,6-dehydratase: gmd (RALTA_B0041).
5. GDP-4-dehydro-6-deoxy-D-mannose => GDP-4-amino-4,6-dideoxy-alpha-D-mannose. GDP-4-amino-4,6-dideoxy-alpha-D-mannose + 2-Oxoglutarate <=> GDP-4-dehydro-6-deoxy-D-mannose + L-Glutamate (R10460, EC 2.6.1.102). Catalysed by perosamine synthetase: RALTA_A2371, RALTA_A2372.

Reaction sequence 5 (genes listed for only part of it)
1. UDP-glucose => UDP-glucuronate. UDP-glucose + H2O + 2 NAD+ <=> UDP-glucuronate + 2 NADH + 2 H+ (R00286, EC 1.1.1.22). Catalysed by UDPglucose 6-dehydrogenase: ugd (RALTA_A0783).
2. UDP-glucuronate => UDP-D-xylose. UDP-glucuronate <=> UDP-D-xylose + CO2 (R01384, EC 4.1.1.35). Catalysed by UDP-glucuronate decarboxylase: RALTA_A0582.
3. UDP-D-xylose <=> UDP-L-arabinose. Reaction R01473. No gene is listed for this step.

Further reactions
UDP-glucose <=> UDP-alpha-D-galactose (R00291, EC 5.1.3.2). Catalysed by UDP-glucose 4-epimerase: galE (RALTA_B0236).
N-Acetyl-D-glucosamine => N-Acetyl-alpha-D-glucosamine 1-phosphate. N-Acetyl-D-glucosamine + ATP <=> N-Acetyl-alpha-D-glucosamine 1-phosphate + ADP (R08968, EC 2.7.1.162, 2.7.1.-). Catalysed by N-acetylmuramate 1-kinase: RALTA_A0466.
Chitobiose => N-Acetyl-D-glucosamine. Chitobiose + H2O <=> 2 N-Acetyl-D-glucosamine (R00022, EC 3.2.1.52). Catalysed by beta-N-acetylhexosaminidase: nagZ (RALTA_A2051).
alpha-D-Glucose 6-phosphate <=> beta-D-Fructose 6-phosphate (R02740, EC 5.3.1.9). Catalysed by glucose-6-phosphate isomerase: pgi (RALTA_A1441).
alpha-D-Glucose 6-phosphate <=> D-Fructose 6-phosphate (R13199, EC 5.3.1.9). Catalysed by glucose-6-phosphate isomerase: pgi.
D-Glucose 1-phosphate <=> CDP-glucose. CTP + D-Glucose 1-phosphate <=> Diphosphate + CDP-glucose (R00956, EC 2.7.7.33). Catalysed by glucose-1-phosphate cytidylyltransferase: RALTA_B2136.
D-Glucose 1-phosphate => dTDP-glucose. dTTP + D-Glucose 1-phosphate <=> Diphosphate + dTDP-glucose (R02328, EC 2.7.7.24). Catalysed by glucose-1-phosphate thymidylyltransferase: rfbA (RALTA_A2388).
D-Mannose => D-Mannose 6-phosphate. Protein N(pi)-phospho-L-histidine + D-Mannose <=> Protein histidine + D-Mannose 6-phosphate (R02630, EC 2.7.1.191). Catalysed by mannose PTS system EIIA component: RALTA_A0263.

Compounds on the reference map, across all species
UDP-glucose; D-Glucose; UDP-N-acetyl-alpha-D-glucosamine; UDP-alpha-D-galactose; D-Fructose 6-phosphate; D-Fructose; GDP-mannose; D-Glucose 1-phosphate; N-Acetyl-D-glucosamine; D-Mannose; UDP-glucuronate; D-Xylose; UDP-D-xylose; D-Glucuronate; UDP-N-acetyl-D-galactosamine; D-Arabinose; L-Arabinose; alpha-D-Glucose; D-Mannose 6-phosphate; GDP-L-fucose; D-Glucosamine; D-Galacturonate; D-Glucosamine 6-phosphate; N-Acetyl-D-glucosamine 6-phosphate; GDP-glucose; alpha-D-Galactose 1-phosphate; Chitin; ADP-glucose; CDP-glucose; UDP-D-galacturonate; D-Mannose 1-phosphate; N-Acetyl-D-mannosamine; alpha-D-Glucose 6-phosphate; Pectin; Chitosan; dTDP-glucose; UDP-L-arabinose; GDP-D-mannuronate; alpha-D-Galactose; L-Fucose; UDP-N-acetylmuramate; N-Acetyl-D-galactosamine; UDP-N-acetyl-D-mannosamine; UDP-apiose; Chitobiose; D-Galactosamine; GDP-L-galactose; 1,4-beta-D-Xylan; Arabinan; N-Acetylmuramate; L-Fucose 1-phosphate; UDP-alpha-D-galactofuranose; alpha-D-Xylose 1-phosphate; beta-L-Arabinose 1-phosphate; 1-Phospho-alpha-D-galacturonate; N-Acetyl-D-mannosamine 6-phosphate; N-Acetyl-alpha-D-glucosamine 1-phosphate; UDP-N-acetyl-3-(1-carboxyvinyl)-D-glucosamine; D-Glucuronate 1-phosphate; D-Glucosaminide; alpha-D-Glucosamine 1-phosphate; N-Acetyl-D-galactosamine 6-phosphate; D-Galactosamine 6-phosphate; UDP-6-sulfoquinovose; GDP-L-gulose; alpha-D-Arabinopyranose 1-phosphate; N-Acetylmuramic acid 6-phosphate; GDP-D-arabinopyranose; N-Acetyl-alpha-D-galactosamine 1-phosphate; UDP-L-arabinofuranose; 1,6-Anhydro-N-acetyl-beta-muramate; N-Acetylmuramic acid alpha-1-phosphate; alpha-D-Galactosamine 1-phosphate

The pathway described above: Amino sugar and nucleotide sugar metabolism - Cupriavidus taiwanensis
KEGG pathway cti00520
Class: Metabolism > Glycan biosynthesis and metabolism

Modules complete in this genome
UDP-Glc biosynthesis, Glc => UDP-Glc (M00549)
UDP-GlcNAc biosynthesis, prokaryotes, Fru-6P => UDP-GlcNAc (M00909)
UDP-MurNAc biosynthesis, Fru-6P => UDP-MurNAc (M00995)
GDP-D-Rha4N biosynthesis, Fru-6P => GDP-D-Rha4N (M01006)
UDP-MurNAc biosynthesis, anhMurNAc => UDP-MurNAc (M00996)
GDP-Man biosynthesis, Fru-6P => GDP-Man (M01000)

Related pathways
Glycolysis / Gluconeogenesis; Pentose and glucuronate interconversions; Fructose and mannose metabolism; Galactose metabolism; Ascorbate and aldarate metabolism; Starch and sucrose metabolism; Streptomycin biosynthesis; Polyketide sugar unit biosynthesis; Acarbose and validamycin biosynthesis; Lipopolysaccharide biosynthesis; Biosynthesis of various nucleotide sugars; Peptidoglycan biosynthesis
